One subsystem of AGORA2 Fusobacterium ulcerans 12 1B, a genome-scale metabolic model of Fusobacterium ulcerans 12 1B, version 2.01: 3 reactions and 5 genes.

- CoM-S-S-CoB + Dihydromethanophenazine <-> Coenzyme B + Coenzyme M + Methanophenazine in the cytosol. Coenzyme B:coenzyme M:methanophenazine oxidoreductase (EC 1.8.98.1), encoded by HMPREF0402_RS07395 or HMPREF0402_RS07390 or HMPREF0402_RS07385.
- alpha,beta-Dihydroxyethyl-ThDP + formaldehyde <-> glycerone + proton + Thiamine diphosphate in the cytosol. alpha,beta-Dihydroxyethyl-TPP:formaldehyde glycolaldehydetransferase, encoded by WP_008696655.1 or WP_008698457.1.
- formaldehyde + D-xylulose 5-phosphate(2-) <-> glycerone + Glyceraldehyde 3-phosphate in the cytosol. D-Xylulose-5-phosphate:formaldehyde glycolaldehydetransferase, encoded by WP_008698457.1 or WP_008696655.1.

Subsystem: Methane metabolism